Cytoskeleton organisation > microfilament network
Micromonas commoda, MapMan bin assignment (PLAZA 5.0)

Identifier: 20.2
Parent bin: Cytoskeleton organisation
Child terms with annotated genes: Cytoskeleton organisation > microfilament network > actin filament protein (1); Cytoskeleton organisation > microfilament network > actin polymerisation (4); Cytoskeleton organisation > microfilament network > actin organisation (1); Cytoskeleton organisation > microfilament network > myosin microfilament-based motor protein activities (4)

Cytoskeleton organisation > microfilament network > actin filament protein (1):
- MCO16G692

Cytoskeleton organisation > microfilament network > actin polymerisation (4):
MCO06G184 MCO07G545 MCO11G409 MCO11G604

Cytoskeleton organisation > microfilament network > actin organisation (1):
MCO10G181

Cytoskeleton organisation > microfilament network > myosin microfilament-based motor protein activities (4):
- MCO04G299
- MCO12G066
- MCO11G664
- MCO06G030
